Organism: Solanum lycopersicum
Source: MapMan bin assignment (MapMan store resource 539)

Genes assigned to this bin (2):
- LOC101248347 (small ribosomal subunit protein mS47)
- Solyc01g090693

MapMan bin: Protein biosynthesis > organelle machinery > mitochondrial ribosome biogenesis > small ribosomal subunit proteome > component mS47
Identifier: 17.6.1.3.26
Parent bin: Protein biosynthesis > organelle machinery > mitochondrial ribosome biogenesis > small ribosomal subunit proteome
